A KEGG organism pathway
Organism: Candidatus Tachikawaea gelatinosa (Prokaryotes > Bacteria > Enterobacteria > Tachikawaea)
The steps and any description are KEGG's general ones. This genome's genes are matched to them by orthology.
Only part of this genome's gene assignments is listed here.

[Reaction sequence 1 (genes listed for only part of it)]
(1) UDP-N-acetyl-alpha-D-glucosamine => UDP-3-O-(3-hydroxytetradecanoyl)-N-acetylglucosamine. (3R)-3-Hydroxytetradecanoyl-[acyl-carrier protein] + UDP-N-acetyl-alpha-D-glucosamine <=> Acyl-carrier protein + UDP-3-O-(3-hydroxytetradecanoyl)-N-acetylglucosamine (R04567, EC 2.3.1.129). Catalysed by UDP-N-acetylglucosamine acyltransferase: lpxA (TGUWTKB_1500).
(2) UDP-3-O-(3-hydroxytetradecanoyl)-N-acetylglucosamine => UDP-3-O-(3-hydroxytetradecanoyl)-D-glucosamine. UDP-3-O-(3-hydroxytetradecanoyl)-N-acetylglucosamine + H2O <=> UDP-3-O-(3-hydroxytetradecanoyl)-D-glucosamine + Acetate (R04587, EC 3.5.1.108). Catalysed by UDP-3-O-[3-hydroxymyristoyl] N-acetylglucosamine deacetylase: lpxC (TGUWTKB_2120).
(3) UDP-3-O-(3-hydroxytetradecanoyl)-D-glucosamine => UDP-2,3-bis(3-hydroxytetradecanoyl)glucosamine. UDP-3-O-(3-hydroxytetradecanoyl)-D-glucosamine + (3R)-3-Hydroxytetradecanoyl-[acyl-carrier protein] <=> UDP-2,3-bis(3-hydroxytetradecanoyl)glucosamine + Acyl-carrier protein (R04550, EC 2.3.1.191). Catalysed by UDP-3-O-[3-hydroxymyristoyl] glucosamine N-acyltransferase: lpxD (TGUWTKB_1480).
(4) UDP-2,3-bis(3-hydroxytetradecanoyl)glucosamine => Lipid X. UDP-2,3-bis(3-hydroxytetradecanoyl)glucosamine + H2O <=> UMP + Lipid X (R04549, EC 3.6.1.54). Catalysed by UDP-2,3-diacylglucosamine hydrolase: lpxH (TGUWTKB_5160).
(5) UDP-2,3-bis(3-hydroxytetradecanoyl)glucosamine + Lipid X => Lipid A disaccharide. UDP-2,3-bis(3-hydroxytetradecanoyl)glucosamine + Lipid X <=> UDP + Lipid A disaccharide (R04606, EC 2.4.1.182). Catalysed by lipid-A-disaccharide synthase: lpxB (TGUWTKB_1510).
(6) Lipid A disaccharide => 2,3,2'3'-Tetrakis(3-hydroxytetradecanoyl)-D-glucosaminyl-1,6-beta-D-glucosamine 1,4'-bisphosphate. ATP + Lipid A disaccharide <=> ADP + 2,3,2'3'-Tetrakis(3-hydroxytetradecanoyl)-D-glucosaminyl-1,6-beta-D-glucosamine 1,4'-bisphosphate (R04657, EC 2.7.1.130). Catalysed by tetraacyldisaccharide 4'-kinase: lpxK (TGUWTKB_2580).
(7) 2,3,2'3'-Tetrakis(3-hydroxytetradecanoyl)-D-glucosaminyl-1,6-beta-D-glucosamine 1,4'-bisphosphate => 3-Deoxy-D-manno-octulosonyl-lipid IV(A). Reaction R04658.
(8) 3-Deoxy-D-manno-octulosonyl-lipid IV(A) => KDO2-lipid IVA. Reaction R05074.
(9) KDO2-lipid IVA => Lauroyl-KDO2-lipid IV(A). Dodecanoyl-[acyl-carrier protein] + KDO2-lipid IVA <=> Lauroyl-KDO2-lipid IV(A) + Acyl-carrier protein (R05146, EC 2.3.1.241). Catalysed by Kdo2-lipid IVA lauroyltransferase/acyltransferase: lpxL (TGUWTKB_0880).
(10) Lauroyl-KDO2-lipid IV(A) => KDO2-lipid A. Reaction R05075.

[Further reactions]
- Octadecanoyl-[acyl-carrier protein] + H. pylori KDO2-lipid IVA <=> Stearoyl-KDO2-lipid IVA + Acyl-carrier protein (R12193, EC 2.3.1.-). Catalysed by Kdo2-lipid IVA lauroyltransferase/acyltransferase: lpxL.

This pathway is Lipopolysaccharide biosynthesis - Candidatus Tachikawaea gelatinosa.
KEGG pathway sbw00540
Class: Metabolism > Glycan biosynthesis and metabolism
